LOC106296176 targets
Brassica oleracea, PlantRegMap

Product: probable transcription factor KAN2
Method: promoter motif matches that lie in conserved elements or pass the FunTFBS conservation filter

Targets with a functional binding site (FunTFBS) (17):
LOC106308489, LOC106336448, LOC106326046, LOC106331517, LOC106303779, LOC106316087, LOC106294458, LOC106298699, LOC106341780, LOC106325284, LOC106314794, LOC106334577, LOC106315210, LOC106325693, LOC106330678, LOC106301258, LOC106294621

Targets with a motif in a conserved element (72):
LOC106292333, LOC106295179, LOC106295374, LOC106295376, LOC106295769, LOC106297642, LOC106298304, LOC106301207, LOC106301674, LOC106304680, LOC106304933, LOC106304967, LOC106305050, LOC106305103, LOC106306269, LOC106306761, LOC106307035, LOC106307558, LOC106307647, LOC106307655, LOC106307674, LOC106309648, LOC106311504, LOC106311687, LOC106311949,
LOC106312098, LOC106312202, LOC106312407, LOC106312678, LOC106312792, LOC106312909, LOC106314992, LOC106315344, LOC106315857, LOC106317440, LOC106317816, LOC106318386, LOC106318707, LOC106320770, LOC106321117, LOC106321545, LOC106322994, LOC106325096, LOC106325970, LOC106326276, LOC106327975, LOC106328008, LOC106328375, LOC106328711, LOC106329313,
LOC106330128, LOC106330222, LOC106331426, LOC106333560, LOC106333956, LOC106335042, LOC106335293, LOC106336393, LOC106336829, LOC106337741, LOC106338613, LOC106339847, LOC106340460, LOC106340837, LOC106341229, LOC106341789, LOC106342218, LOC106342236, LOC106342348, LOC106342410, LOC106342911, TRNAV-CAC
